Other types of O-glycan biosynthesis - Actinocatenispora thailandica
KEGG pathway atl00514
Organism: Actinocatenispora thailandica (Prokaryotes > Bacteria > Actinomycetota > Actinocatenispora)
Genes are placed on KEGG's reference pathway by orthology. The organism may not use every step.
Class: Metabolism > Glycan biosynthesis and metabolism

O-linked glycosylation is the attachment of monosaccharides to the hydroxyl groups of amino acids, mostly serine and threonine, and is found in eukaryotes, archaea and bacteria. O-glycans exhibit diverse types of modifications where the innermost monosaccharide is N-acetylgalactosamine (map00512), mannose in mammals (map00515), and others (this map) including N-acetylglucosamine, fucose, glucose, galactose, mannose in yeast and arabinose in plants.

Reactions:
- Dolichyl phosphate D-mannose + [Protein]-L-serine <=> Dolichyl phosphate + G13027 (R07620, EC 2.4.1.109). Catalysed by dolichyl-phosphate-mannose-protein mannosyltransferase: Athai_04370.
